Organism: Brassica oleracea
Source: MapMan bin assignment (PLAZA 5.0)

Genes assigned to this bin (1):
- BolC8t48555H

MapMan bin: Carbohydrate metabolism > starch metabolism > biosynthesis > starch synthase activities > starch synthase (SSIV)
Identifier: 3.2.2.4.4
Parent bin: Carbohydrate metabolism > starch metabolism > biosynthesis > starch synthase activities
